# RNA biosynthesis > transcriptional regulation > transcription factor (EIL)

Organism: Zostera marina
Source: MapMan bin assignment (PLAZA 5.0)

Genes assigned to this bin (4):
- Zosma03g28910
- Zosma05g21350
- Zosma02g24210
- Zosma01g42670

Identifier: 15.5.11
Parent bin: RNA biosynthesis > transcriptional regulation
